# Starch and sucrose metabolism - Caulobacter inopinatus
KEGG pathway ciw00500
Organism: Caulobacter inopinatus (Prokaryotes > Bacteria > Alphaproteobacteria > Caulobacter)
Derived from the reference map by orthology, which does not show that the pathway is active here.
Only part of this genome's gene assignments is listed here.
Class: Metabolism > Carbohydrate metabolism

Reactions
* D-Glucose 1-phosphate => UDP-glucose. UTP + D-Glucose 1-phosphate <=> Diphosphate + UDP-glucose (R00289, EC 2.7.7.9). Catalysed by UTP--glucose-1-phosphate uridylyltransferase: galU (ABOZ73_11550).
